One subsystem of Path2Models BMID000000142009, a genome-scale metabolic model of Aeropyrum pernix (strain ATCC 700893 / DSM 11879 / JCM 9820 / NBRC 100138 / K1): 1 reaction and 2 genes.
The model assigns no subsystems; reactions are grouped by the KEGG pathway of their KEGG reaction, so a group may be only a fragment of its pathway. Arrows are two-way because the pipeline did not curate directions.

- H2O + dTDP-4-dehydro-6-deoxy-alpha-D-glucose <-> dTDP-alpha-D-glucose in the intracellular. dTDPglucose 4,6-hydro-lyase (EC 4.2.1.46), encoded by rfbB or MetaCyc_GJD6_810_MONOMER.

Subsystem: Biosynthesis of vancomycin group antibiotics